L-histidine degradation into L-glutamate in Prevotella koreensis

Class: Amino-acid degradation. Proteins placed by automatic annotation (unreviewed entries).

Sub-pathway: N-formimidoyl-L-glutamate from L-histidine
Step 1 of 3: histidine ammonia-lyase (EC 4.3.1.3). Genes: hutH (EHV08_03410, A0A432LJT9)
  L-histidine = trans-urocanate + NH4(+) [RHEA:21232]
Step 2 of 3: urocanate hydratase (EC 4.2.1.49). Genes: EHV08_03405 (A0A3S0RZ68)
  4-imidazolone-5-propanoate = trans-urocanate + H2O [RHEA:13101]
Step 3 of 3: imidazolonepropionase (EC 3.5.2.7). Genes: EHV08_03415 (A0A432LJR4)
  4-imidazolone-5-propanoate + H2O = N-formimidoyl-L-glutamate [RHEA:23660]

Not placed at a step:
Other members. Genes: ftcD (EHV08_03400, A0A432LJH9)
